Galactose metabolism in Tetzosporium hominis

Class: Carbohydrate metabolism. Proteins placed by automatic annotation (unreviewed entries).

Member: UDP-glucose 4-epimerase (EC 5.1.3.2). Genes: galE (CF394_07025, A0A264W4K2), galE (CF394_03560, A0A264W7C4)
  UDP-alpha-D-glucose = UDP-alpha-D-galactose [RHEA:22168]
